Clusters of the STRING functional association network
Organism: Juglans regia
Each line gives the genes, then the name.

LOC108979488, LOC108979504, LOC108982555, LOC108982810, LOC108983561, LOC108987473, LOC108987611, LOC108990254, LOC108992305, LOC108992512, LOC108993774, LOC108996337, LOC108997423, LOC109002918, LOC109004226, LOC109004290, LOC109005729, LOC109005801, LOC109007084, LOC109009981, LOC109010725, LOC109012979, LOC109013394, LOC109013443, LOC109013621, LOC109014463, LOC109014865, LOC109015673, LOC109017108, LOC109019133, LOC109020159, LOC109021710 -> Mixed, incl. Serine/threonine-protein kinase BSK, and HpcH/HpaI aldolase/citrate lyase domain
LOC108979488, LOC108979504, LOC108982555, LOC108982810, LOC108983561, LOC108987473, LOC108987611, LOC108990254, LOC108992305, LOC108992512, LOC108996337, LOC108997423, LOC109002918, LOC109004226, LOC109004290, LOC109007084, LOC109009981, LOC109010725, LOC109012979, LOC109013394, LOC109013443, LOC109013621, LOC109014463, LOC109014865, LOC109015673, LOC109019133, LOC109020159 -> Mixed, incl. Serine/threonine-protein kinase BSK, and Ion transport protein
LOC108982555, LOC108982810, LOC108983561, LOC108987473, LOC108987611, LOC108990254, LOC108992305, LOC108992512, LOC108996337, LOC108997423, LOC109002918, LOC109004226, LOC109004290, LOC109007084, LOC109009981, LOC109010725, LOC109013394, LOC109013621, LOC109014463, LOC109015673, LOC109019133, LOC109020159 -> Mixed, incl. Serine/threonine-protein kinase BSK, and Ion transport protein
LOC108987611, LOC108990254, LOC108992305, LOC108992512, LOC108996337, LOC108997423, LOC109002918, LOC109004226, LOC109004290, LOC109007084, LOC109009981, LOC109010725, LOC109013394, LOC109013621, LOC109014463, LOC109019133, LOC109020159 -> Mixed, incl. Serine/threonine-protein kinase BSK, and Regulation of anion channel activity
LOC108987611, LOC108990254, LOC108992305, LOC108992512, LOC108996337, LOC108997423, LOC109007084, LOC109009981, LOC109013394, LOC109013621, LOC109014463, LOC109019133 -> Mixed, incl. Serine/threonine-protein kinase BSK, and Regulation of anion channel activity
LOC108987611, LOC108992305, LOC108992512, LOC108996337, LOC109009981 -> Mixed, incl. Brassinosteroid receptor BRI1, island domain, and Serine/threonine-protein kinase BSK
LOC108990254, LOC109007084, LOC109013394, LOC109013621, LOC109019133 -> Mixed, incl. Regulation of anion channel activity, and Serine/threonine-protein kinase BSK
LOC108979806, LOC108979998, LOC108980432, LOC108980868, LOC108981385, LOC108984318, LOC108984487, LOC108984831, LOC108985782, LOC108986477, LOC108986544, LOC108987773, LOC108989029, LOC108989389, LOC108989505, LOC108990400, LOC108990597, LOC108991158, LOC108992266, LOC108995891, LOC108996371, LOC108997758, LOC108998936, LOC109000493, LOC109000911, LOC109002021, LOC109002027, LOC109002126, LOC109002823, LOC109003796, LOC109005098, LOC109005187, LOC109005529, LOC109006873, LOC109007374, LOC109007753, LOC109008758, LOC109009500, LOC109009585, LOC109010658, LOC109010829, LOC109010964, LOC109012495, LOC109012773, LOC109013473, LOC109013922, LOC109014276, LOC109014384, LOC109014828, LOC109015149, LOC109015198, LOC109015289, LOC109017299, LOC109018791, LOC109019562, LOC109019768, LOC109020226, LOC109020401, LOC109022161 -> Mixed, incl. Ubiquinone metabolic process, and ABC1 atypical kinase-like domain
LOC108979806, LOC108979998, LOC108980432, LOC108980868, LOC108981385, LOC108984318, LOC108984487, LOC108984831, LOC108985782, LOC108986544, LOC108987773, LOC108989389, LOC108989505, LOC108990400, LOC108990597, LOC108992266, LOC108995891, LOC108996371, LOC108997758, LOC109000493, LOC109000911, LOC109002021, LOC109002027, LOC109002126, LOC109002823, LOC109003796, LOC109005098, LOC109005187, LOC109005529, LOC109006873, LOC109007374, LOC109007753, LOC109008758, LOC109009500, LOC109009585, LOC109010658, LOC109010829, LOC109010964, LOC109012495, LOC109012773, LOC109013473, LOC109013922, LOC109014276, LOC109014384, LOC109014828, LOC109015149, LOC109015198, LOC109015289, LOC109018791, LOC109019562, LOC109019768, LOC109020226, LOC109020401, LOC109022161 -> Mixed, incl. ABC1 atypical kinase-like domain, and Ubiquinone metabolic process
LOC108979806, LOC108979998, LOC108980432, LOC108980868, LOC108981385, LOC108984487, LOC108984831, LOC108985782, LOC108986544, LOC108989389, LOC108989505, LOC108990597, LOC108995891, LOC108996371, LOC108997758, LOC109000493, LOC109002126, LOC109002823, LOC109003796, LOC109005098, LOC109005187, LOC109005529, LOC109006873, LOC109007374, LOC109007753, LOC109009500, LOC109010658, LOC109010964, LOC109012773, LOC109013473, LOC109014276, LOC109014384, LOC109014828, LOC109015149, LOC109015198, LOC109018791, LOC109019562, LOC109019768, LOC109020226, LOC109022161 -> Ubiquinone metabolic process, and ABC1 atypical kinase-like domain
LOC108979998, LOC108980432, LOC108980868, LOC108981385, LOC108984487, LOC108984831, LOC108985782, LOC108986544, LOC108989389, LOC108990597, LOC108995891, LOC108996371, LOC108997758, LOC109000493, LOC109002823, LOC109003796, LOC109005098, LOC109005187, LOC109005529, LOC109006873, LOC109007374, LOC109009500, LOC109010658, LOC109010964, LOC109012773, LOC109013473, LOC109014276, LOC109014384, LOC109014828, LOC109015149, LOC109015198, LOC109018791, LOC109019562, LOC109019768, LOC109022161 -> Ubiquinone metabolic process, and ABC1 atypical kinase-like domain
LOC108979998, LOC108981385, LOC108984487, LOC108984831, LOC108985782, LOC108986544, LOC108989389, LOC108990597, LOC108995891, LOC109000493, LOC109002823, LOC109005187, LOC109006873, LOC109010658, LOC109010964, LOC109014276, LOC109014384, LOC109015149, LOC109019562, LOC109019768, LOC109022161 -> Ubiquinone biosynthesis, and ABC1 atypical kinase-like domain
LOC108984487, LOC108984831, LOC108986544, LOC108989389, LOC108990597, LOC108995891, LOC109000493, LOC109002823, LOC109006873, LOC109010658, LOC109014276, LOC109014384, LOC109015149, LOC109019562, LOC109019768, LOC109022161 -> Ubiquinone biosynthesis, and ABC1 atypical kinase-like domain
LOC108984831, LOC108986544, LOC108989389, LOC108995891, LOC109000493, LOC109002823, LOC109014276, LOC109014384, LOC109015149, LOC109019562, LOC109022161 -> Ubiquinone biosynthesis, and Ubiquinone binding
LOC108984831, LOC108986544, LOC108995891, LOC109000493, LOC109019562, LOC109022161 -> Ubiquinone biosynthesis, and FAD-binding domain
LOC108982920, LOC108989027, LOC108990947, LOC108998481, LOC108999542, LOC109001728, LOC109005250, LOC109014420, LOC109021690, LOC109021983 -> Eukaryotic 43S preinitiation complex
LOC108980432, LOC108996371, LOC108997758, LOC109003796, LOC109005098, LOC109005529, LOC109007374, LOC109009500, LOC109013473, LOC109014828, LOC109015198, LOC109018791 -> Vitamin E metabolic process, and Metabolism of vitamin K
LOC108980432, LOC108997758, LOC109005098, LOC109005529, LOC109009500, LOC109013473, LOC109018791 -> SAM-binding methyltransferase MPBQ/MBSQ, and UbiA prenyltransferase family
LOC108989027, LOC108990947, LOC109001728, LOC109005250, LOC109014420 -> Eukaryotic 43S preinitiation complex
LOC108990400, LOC109000911, LOC109002021, LOC109002027, LOC109008758, LOC109009585, LOC109010829, LOC109012495, LOC109013922, LOC109015289, LOC109020401 -> Mixed, incl. ABC1 atypical kinase-like domain, and Regulation of protein targeting
LOC108990400, LOC109000911, LOC109002021, LOC109008758, LOC109012495, LOC109013922 -> Mixed, incl. ABC1 atypical kinase-like domain, and Regulation of protein targeting
LOC109002027, LOC109009585, LOC109010829, LOC109015289, LOC109020401 -> Mixed, incl. Regulation of cyclase activity, and Plastoglobule
LOC108986477, LOC108989029, LOC108991158, LOC108998936, LOC109017299 -> Mixed, incl. ubiE/COQ5 methyltransferase family, and Sporulation
LOC108979112, LOC108979956, LOC108979963, LOC108981731, LOC108981736, LOC108985317, LOC108985506, LOC108985508, LOC108986192, LOC108986343, LOC108988342, LOC108988419, LOC108988418, LOC108988428, LOC108988434, LOC108988430, LOC108988452, LOC108988663, LOC108988942, LOC108989769, LOC108989770, LOC108992542, LOC108993196, LOC108996382, LOC108996947, LOC108996955, LOC108999180, LOC108999408, LOC108999688, LOC109000614, LOC109003020, LOC109003166, LOC109005487, LOC109008126, LOC109008127, LOC109008231, LOC109009540, LOC109010062, LOC109010986, LOC109010995, LOC109018676, LOC109019007, LOC109020915 -> Stilbenoid, diarylheptanoid and gingerol biosynthesis, and cinnamoyl-CoA reductase activity
LOC108979112, LOC108979956, LOC108979963, LOC108981731, LOC108981736, LOC108985317, LOC108985506, LOC108985508, LOC108986192, LOC108988342, LOC108988419, LOC108988418, LOC108988428, LOC108988434, LOC108988430, LOC108988452, LOC108989769, LOC108989770, LOC108992542, LOC108993196, LOC108996382, LOC108996947, LOC108996955, LOC108999408, LOC108999688, LOC109003020, LOC109003166, LOC109005487, LOC109008126, LOC109008127, LOC109008231, LOC109009540, LOC109010062, LOC109010986, LOC109010995, LOC109018676, LOC109019007, LOC109020915 -> Stilbenoid, diarylheptanoid and gingerol biosynthesis, and cinnamoyl-CoA reductase activity
LOC108979112, LOC108979956, LOC108979963, LOC108981731, LOC108981736, LOC108985317, LOC108985506, LOC108985508, LOC108988342, LOC108988419, LOC108988418, LOC108988428, LOC108988434, LOC108988430, LOC108988452, LOC108989770, LOC108992542, LOC108993196, LOC108996947, LOC108996955, LOC108999408, LOC108999688, LOC109003166, LOC109005487, LOC109008231, LOC109009540, LOC109010062, LOC109010995, LOC109018676, LOC109020915 -> Stilbenoid, diarylheptanoid and gingerol biosynthesis
LOC108979112, LOC108985506, LOC108988342, LOC108988419, LOC108988428, LOC108988434, LOC108988452, LOC108989770, LOC108992542, LOC108993196, LOC108996947, LOC108996955, LOC108999408, LOC108999688, LOC109003166, LOC109005487, LOC109008231, LOC109010062, LOC109010995, LOC109018676 -> Stilbenoid, diarylheptanoid and gingerol biosynthesis, and cinnamoyl-CoA reductase activity
LOC108988342, LOC108988428, LOC108988434, LOC108988452, LOC108989770, LOC108992542, LOC108993196, LOC108996947, LOC108996955, LOC108999408, LOC108999688, LOC109003166, LOC109008231, LOC109010062, LOC109010995 -> Stilbenoid, diarylheptanoid and gingerol biosynthesis, and cinnamoyl-CoA reductase activity
LOC108988342, LOC108988452, LOC108992542, LOC108993196, LOC108996947, LOC108996955, LOC108999408, LOC109003166, LOC109010062, LOC109010995 -> Mixed, incl. Trans-cinnamate 4-monooxygenase activity, and cinnamoyl-CoA reductase activity
LOC108992542, LOC108993196, LOC109003166, LOC109010062, LOC109010995 -> cinnamoyl-CoA reductase activity, and caffeoyl-CoA O-methyltransferase activity
LOC108979956, LOC108981731, LOC108981736, LOC108985317, LOC109009540, LOC109020915 -> Stilbenoid, diarylheptanoid and gingerol biosynthesis
LOC108986192, LOC108996382, LOC109008126, LOC109008127, LOC109010986 -> Acyl chain remodeling of DAG and TAG, and Stilbenoid, diarylheptanoid and gingerol biosynthesis
LOC108986343, LOC108988663, LOC108988942, LOC108999180, LOC109000614 -> Cell death in response to hydrogen peroxide, and Class I-like SAM-dependent O-methyltransferase
LOC108982339, LOC108982780, LOC108984504, LOC108986861, LOC108987086, LOC108988223, LOC108988354, LOC108988497, LOC108995854, LOC108997102, LOC108998277, LOC108998878, LOC109003193, LOC109004656, LOC109007527, LOC109008312, LOC109008959, LOC109021248 -> Mixed, incl. Phenylpropanoid metabolism, and Acyl chain remodeling of DAG and TAG
LOC108986861, LOC108987086, LOC108988223, LOC108988354, LOC108988497, LOC108998277, LOC109003193, LOC109007527, LOC109008312, LOC109008959, LOC109021248 -> Mixed, incl. Phenylpropanoid metabolism, and Acyl chain remodeling of DAG and TAG
LOC108986861, LOC108988354, LOC108998277, LOC109003193, LOC109021248 -> Mixed, incl. Phenylalanine ammonia-lyase, and 4-coumarate-CoA ligase activity
LOC108983673, LOC108984136, LOC108991750, LOC108996446, LOC109019055, LOC109019616 -> Eukaryotic translation initiation factor SUI1, and Translation initiation factor 1A (eIF-1A)
LOC108981066, LOC108982034, LOC108992049, LOC108995889, LOC108996546, LOC109001281, LOC109004491, LOC109004492, LOC109007666, LOC109014073, LOC109019392, LOC109020591 -> Chalcone and stilbene synthases, N-terminal domain, and Chalcone isomerase activity
LOC108981066, LOC108992049, LOC108996546, LOC109001281, LOC109007666 -> Chalcone synthase activity, and Chalcone isomerase activity
LOC108986577, LOC108986576, LOC108994537, LOC109002391, LOC109015299 -> decanoate-CoA ligase activity, and Polysaccharide biosynthesis protein
